DTTP biosynthesis in Parafilimonas terrae

Class: Pyrimidine metabolism. Proteins placed by automatic annotation (unreviewed entries).

Member: thymidylate synthase (EC 2.1.1.45). Genes: thyA (SAMN05444277_10335, A0A1I5U316)
  dUMP + (6R)-5,10-methylene-5,6,7,8-tetrahydrofolate = 7,8-dihydrofolate + dTMP [RHEA:12104]
